A KEGG organism pathway
Organism: Streptomyces tabacisoli (Prokaryotes > Bacteria > Actinomycetota > Streptomyces)
Projected from a reference pathway through KEGG orthologs, so not all of it need apply to this organism.
Only part of this genome's gene assignments is listed here.

## Reactions
- 1-Hydroxymethylnaphthalene => 1-Naphthaldehyde. 1-Hydroxymethylnaphthalene + NAD+ <=> 1-Naphthaldehyde + NADH + H+ (R06917, EC 1.1.1.1). Catalysed by S-(hydroxymethyl)glutathione dehydrogenase / alcohol dehydrogenase: ABII15_11805; acetaldehyde dehydrogenase / alcohol dehydrogenase: adhE (ABII15_08415).
- (2-Naphthyl)methanol => 2-Naphthaldehyde. (2-Naphthyl)methanol + NAD+ <=> 2-Naphthaldehyde + NADH + H+ (R06927, EC 1.1.1.1). Catalysed by S-(hydroxymethyl)glutathione dehydrogenase / alcohol dehydrogenase: ABII15_11805; acetaldehyde dehydrogenase / alcohol dehydrogenase: adhE.

The pathway described above: Naphthalene degradation - Streptomyces tabacisoli
KEGG pathway stac00626
Class: Metabolism > Xenobiotics biodegradation and metabolism
